Glyoxylate cycle in Streptomyces puniciscabiei

Class: Carbohydrate metabolism. Proteins placed by automatic annotation (unreviewed entries).

Sub-pathway: (S)-malate from isocitrate
Step 2 of 2: malate synthase (EC 2.3.3.9). Genes: FB563_0559 (A0A542U9C1)
  glyoxylate + acetyl-CoA + H2O = (S)-malate + CoA + H(+) [RHEA:18181]
